A pathway in Pan troglodytes.

How the pathway is wired (the order is not curated; it follows the arrows of the diagram):
1. aripiprazole => dehydroaripiprazole (catalysed by CYP2D6; XMetDB XMETDB172)
2. aripiprazole -> Product (catalysed by CYP3A43)

Members (2): CYP2D6, CYP3A43

Compounds: aripiprazole, dehydroaripiprazole, Product

Pathway name: Aripiprazole metabolic pathway
Organism: Pan troglodytes. WikiPathways WP2640.
This pathway was inferred from Homo sapiens pathway WP2640.gpml (WP2640_r140961) with a 100.0% conversion rate.
Classified as: phase I biotransformation pathway via cytochrome P450; xenobiotic metabolic pathway

The CYP P450 metabolism of aripiprazole has been studied and described in several papers (like the one in the bibliography), except for the original primary literature describing the experiments and the exact metabolite structures. The two CYPs are said to be involved in N-dealkylation and dehydrogenation.

Notes on components:
- dehydroaripiprazole: Also known as OPC14857.
Literature for components:
- dehydroaripiprazole: PMID 15770075
References:
- Molden E et al. (2006) Pharmacokinetic variability of aripiprazole and the active metabolite dehydroaripiprazole in psychiatric patients. Ther Drug Monit. PMID 17164689
- Kubo M et al. (2005) Influence of itraconazole co-administration and CYP2D6 genotype on the pharmacokinetics of the new antipsychotic ARIPIPRAZOLE. Drug Metab Pharmacokinet. PMID 15770075
- Swainston Harrison T et al. (2004) Aripiprazole: a review of its use in schizophrenia and schizoaffective disorder. Drugs. PMID 15257633
- Argo TR et al. (2004) Aripiprazole, a novel atypical antipsychotic drug. Pharmacotherapy. PMID 14998222
- Spina E et al. (2007) Metabolic drug interactions with newer antipsychotics: a comparative review. Basic Clin Pharmacol Toxicol. PMID 17214606